Glutathione biosynthesis in Legionella quinlivanii

Class: Sulfur metabolism. Proteins placed by automatic annotation (unreviewed entries).

Sub-pathway: glutathione from L-cysteine and L-glutamate
Step 2 of 2: glutathione synthase (EC 6.3.2.3). Genes: gshB (Lqui_1610, A0A0W0XZQ7)
  gamma-L-glutamyl-L-cysteine + glycine + ATP = glutathione + ADP + phosphate + H(+) [RHEA:13557]
